Organism: Ostreococcus lucimarinus
Source: MapMan bin assignment (Mercator4 X4, Ensembl Plants 39)

Genes assigned to this bin (1):
- OSTLU_5118 (hypothetical protein)

MapMan bin: Protein biosynthesis > cytosolic ribosome > large subunit (LSU) > LSU processome component > Sdo1 maturation factor
Identifier: 17.1.1.2.11
Parent bin: Protein biosynthesis > cytosolic ribosome > large subunit (LSU) > LSU processome component
